Organism: Oryza sativa Japonica Group. PlantSEED functional roles with their genes and reactions; genes were assigned by protein similarity to curated Arabidopsis enzymes.

NAD-dependent malic enzyme (EC 1.1.1.38)
  genes: LOC_Os07g31380.1, LOC_Os10g35960.1
  NAD + L-Malate <=> NADH + CO2 + Pyruvate
Dihydrolipoamide acetyltransferase component of pyruvate dehydrogenase complex (EC 2.3.1.12)
  genes: LOC_Os06g30460.1, LOC_Os07g22720.1, LOC_Os02g01500.1, LOC_Os06g01630.5, LOC_Os08g33440.1, LOC_Os09g24320.1, LOC_Os12g08170.1
  NAD + CoA + Pyruvate <=> NADH + CO2 + Acetyl-CoA
Dihydrolipoamide dehydrogenase of pyruvate dehydrogenase complex (EC 1.8.1.4)
  genes: LOC_Os01g23610.1, LOC_Os05g06460.1
  NAD + CoA + Pyruvate <=> NADH + CO2 + Acetyl-CoA
Pyruvate dehydrogenase E1 component alpha subunit (EC 1.2.4.1)
  genes: LOC_Os02g50620.1, LOC_Os06g13720.1, LOC_Os04g02900.1
  NAD + CoA + Pyruvate <=> NADH + CO2 + Acetyl-CoA
Pyruvate dehydrogenase E1 component beta subunit (EC 1.2.4.1)
  genes: LOC_Os08g42410.1, LOC_Os09g33500.1, LOC_Os03g44300.1, LOC_Os12g42230.1
  NAD + CoA + Pyruvate <=> NADH + CO2 + Acetyl-CoA
Citrate synthase (si) (EC 2.3.3.1)
  genes: LOC_Os02g13840.1, LOC_Os02g10070.2, LOC_Os11g33240.1
  CoA + H+ + Citrate <=> H2O + Acetyl-CoA + Oxaloacetate
Malate dehydrogenase (EC 1.1.1.37)
  genes: LOC_Os05g49880.1, LOC_Os03g56280.1, LOC_Os12g43630.1, LOC_Os08g33720.1, LOC_Os07g43700.2, LOC_Os01g61380.1, LOC_Os01g46070.1, LOC_Os10g33800.1, LOC_Os04g46560.1
  NAD + L-Malate <=> NADH + Oxaloacetate + H+
Succinyl-CoA ligase [ADP-forming] alpha chain (EC 6.2.1.5)
  genes: LOC_Os07g38970.1
  ATP + CoA + Succinate <=> ADP + Phosphate + Succinyl-CoA
Succinyl-CoA ligase [ADP-forming] beta chain (EC 6.2.1.5)
  genes: LOC_Os02g40830.1
  ATP + CoA + Succinate <=> ADP + Phosphate + Succinyl-CoA
2-oxoglutarate dehydrogenase E1 component (EC 1.2.4.2)
  genes: LOC_Os07g49520.1, LOC_Os04g32020.1
  NAD + CoA + 2-Oxoglutarate <=> NADH + CO2 + Succinyl-CoA
Dihydrolipoamide dehydrogenase of 2-oxoglutarate dehydrogenase (EC 1.8.1.4)
  genes: LOC_Os01g22520.1, LOC_Os05g06750.1
  NAD + CoA + 2-Oxoglutarate <=> NADH + CO2 + Succinyl-CoA
Dihydrolipoamide succinyltransferase component (E2) of 2-oxoglutarate dehydrogenase complex (EC 2.3.1.61)
  genes: LOC_Os02g31040.1, LOC_Os04g32330.1
  NAD + CoA + 2-Oxoglutarate <=> NADH + CO2 + Succinyl-CoA
Malate synthase (EC 2.3.3.9)
  genes: LOC_Os04g40990.1
  CoA + H+ + L-Malate <=> H2O + Acetyl-CoA + Glyoxalate
Isocitrate lyase (EC 4.1.3.1), group II (plants and fungi)
  genes: LOC_Os07g34520.1
  D-threo-Isocitric acid <=> Succinate + Glyoxalate
Fumarate hydratase class II (EC 4.2.1.2)
  genes: LOC_Os03g21950.1
  L-Malate <=> H2O + Fumarate
Aconitate hydratase (EC 4.2.1.3)
  genes: LOC_Os06g19960.1, LOC_Os03g04410.1, LOC_Os08g09200.1
  D-threo-Isocitric acid <=> H2O + cis-Aconitate
  Citrate <=> H2O + cis-Aconitate
Succinate dehydrogenase (ubiquinone) cytochrome b560 subunit SDH3/SDHC
  genes: LOC_Os02g02940.1, LOC_Os07g33680.1
  Succinate + Ubiquinone-8 => Fumarate + Ubiquinol-8
Succinate dehydrogenase (ubiquinone) flavoprotein subunit SDH1/SDHA (EC 1.3.5.1)
  genes: LOC_Os07g04240.1
  Succinate + Ubiquinone-8 => Fumarate + Ubiquinol-8
Succinate dehydrogenase (ubiquinone) iron-sulfur subunit SDH2/SDHB (EC 1.3.5.1)
  genes: LOC_Os08g02640.1, LOC_Os09g20440.1
  Succinate + Ubiquinone-8 => Fumarate + Ubiquinol-8
Succinate dehydrogenase (ubiquinone) plant-specific subunit SDH5
  genes: LOC_Os04g34100.1
  Succinate + Ubiquinone-8 => Fumarate + Ubiquinol-8
Succinate dehydrogenase (ubiquinone) plant-specific subunit SDH6
  genes: LOC_Os08g02080.1
  Succinate + Ubiquinone-8 => Fumarate + Ubiquinol-8
Succinate dehydrogenase (ubiquinone) plant-specific subunit SDH7
  genes: LOC_Os09g21470.1
  Succinate + Ubiquinone-8 => Fumarate + Ubiquinol-8
Succinate dehydrogenase (ubiquinone) plant-specific subunit SDH8
  genes: LOC_Os06g03486.1
  Succinate + Ubiquinone-8 => Fumarate + Ubiquinol-8
Pyruvate decarboxylase (EC 4.1.1.1)
  genes: LOC_Os07g49250.1, LOC_Os01g06660.1, LOC_Os11g38910.1, LOC_Os05g39320.1, LOC_Os03g18220.1, LOC_Os05g39310.1
  Pyruvate + H+ => CO2 + Acetaldehyde
Acetolactate synthase large subunit (EC 2.2.1.6)
  genes: LOC_Os04g32010.1, LOC_Os02g30630.2, LOC_Os04g31960.1
  2 Pyruvate + H+ => CO2 + (S)-2-Acetolactate
  Pyruvate + H+ + 2-Oxobutyrate => CO2 + 2-Aceto-2-hydroxybutanoate
Acetolactate synthase small subunit (EC 2.2.1.6)
  genes: LOC_Os02g39570.1, LOC_Os11g14950.1
  2 Pyruvate + H+ => CO2 + (S)-2-Acetolactate
  Pyruvate + H+ + 2-Oxobutyrate => CO2 + 2-Aceto-2-hydroxybutanoate

PlantSEED subsystem: TCA cycle.
Class: Central Carbon
MetaCyc pathways covered: glyoxylate cycle; TCA cycle II (plants and fungi)